Organism: Actinidia chinensis
Source: MapMan bin assignment (PLAZA 5.0)

BASS family (7):
Actinidia23356, Actinidia01604, Actinidia18593, Actinidia09395, Actinidia30013, Actinidia02071, Actinidia03621

AEC family (23):
Actinidia36357, Actinidia14973, Actinidia04128, Actinidia36666, Actinidia11476, Actinidia06075, Actinidia04127, Actinidia37877, Actinidia15531, Actinidia03830, Actinidia15161, Actinidia28133, Actinidia39840, Actinidia28134, Actinidia28749, Actinidia17961, Actinidia22862, Actinidia06810, Actinidia29006, Actinidia23570, Actinidia10675, Actinidia14947, Actinidia15918

MapMan bin: Solute transport > carrier-mediated transport > BART superfamily
Identifier: 24.2.5
Parent bin: Solute transport > carrier-mediated transport
Child terms with annotated genes: Solute transport > carrier-mediated transport > BART superfamily > BASS family (7); Solute transport > carrier-mediated transport > BART superfamily > AEC family (23)
